# Photosynthesis > photophosphorylation > photosystem I > PS-I complex > component PsaH

Organism: Cenchrus purpureus
Source: MapMan bin assignment (PLAZA 5.0)

Genes assigned to this bin (2):
- GWHGAORA003862
- GWHGAORA038811

Identifier: 1.1.4.2.8
Parent bin: Photosynthesis > photophosphorylation > photosystem I > PS-I complex
